Organism: Chara braunii
Source: MapMan bin assignment (PLAZA 5.0)

Genes assigned to this bin (1):
- CBR_g37471

MapMan bin: Amino acid metabolism > biosynthesis > glutamate family > glutamate-derived amino acids > ornithine > N2-acetylornithine:glutamate acetyltransferase
Identifier: 4.1.1.1.1.5
Parent bin: Amino acid metabolism > biosynthesis > glutamate family > glutamate-derived amino acids > ornithine
